Tryptophan metabolism in Prevotella ruminicola 23
Subsystem of AGORA2 Prevotella ruminicola 23, a genome-scale metabolic model of Prevotella ruminicola 23, version 2.01. It holds 11 reactions and 14 genes.
Reactions are grouped by the subsystem they have in other AGORA2 strains.

1. anthranilate synthase, EC 4.1.3.27
   chorismate + L-glutamine → anthranilate + L-glutamate + proton + Pyruvate  (cytoplasm)
   Genes: 264731.4.1407_1.peg or 264731.4.1408_2.peg
   MetaNetX MNXR32743

2. anthranilate phosphoribosyltransferase, EC 2.4.2.18
   anthranilate + 5-Phospho-alpha-D-ribose 1-diphosphate → Diphosphate + N-(5-Phospho-D-ribosyl)anthranilate  (cytoplasm)
   Genes: 264731.4.1409_5.peg
   MetaNetX MNXR68365

3. phosphoribosylanthranilate isomerase, EC 5.3.1.24
   N-(5-Phospho-D-ribosyl)anthranilate ⇌ 1-(2-Carboxyphenylamino)-1-deoxy-D-ribulose 5-phosphate  (cytoplasm)
   Genes: 264731.4.1411_6.peg
   MetaNetX MNXR4422

4. indole-3-glycerol-phosphate synthase, EC 4.1.1.48
   1-(2-Carboxyphenylamino)-1-deoxy-D-ribulose 5-phosphate + proton → C-(3-Indolyl)-glycerol 3-phosphate + Carbon dioxide + Water  (cytoplasm)
   Genes: 264731.4.1410_9.peg
   MetaNetX MNXR3091

5. tryptophan synthase (indoleglycerol phosphate), EC 4.2.1.20
   C-(3-Indolyl)-glycerol 3-phosphate + L-serine → Glyceraldehyde 3-phosphate + Water + L-tryptophan  (cytoplasm)
   Genes: 264731.4.1301_12.peg or 264731.4.1406_11.peg or 264731.4.1412_10.peg
   MetaNetX MNXR7565

6. L-Tryptophan Decarboxy-Lyase, EC 4.1.1.28
   proton + L-tryptophan → Carbon dioxide + Tryptamine  (cytoplasm)
   Rhea 30342; KEGG R00685; MetaNetX MNXR101250

7. Tryptamine:Oxygen Oxidoreductase (Deaminating) (Flavin-Containing), EC 1.4.3.22, 1.4.3.4, 1.4.3.6
   Water + O2 + Tryptamine → Hydrogen peroxide + indol-3-ylacetaldehyde + Ammonium  (cytoplasm)
   KEGG R02173; MetaNetX MNXR104952

8. tryptophan transaminase, EC 2.6.1.27
   2-Oxoglutarate + L-tryptophan ⇌ L-glutamate + Indolepyruvate  (cytoplasm)
   Genes: 264731.4.peg.373 or 264731.4.peg.2829

9. tryptophan synthase (indoleglycerol phosphate), EC 4.1.2.8, 4.2.1.20
   C-(3-Indolyl)-glycerol 3-phosphate → Glyceraldehyde 3-phosphate + Indole  (cytoplasm)
   Genes: 264731.4.peg.1406 or 264731.4.peg.1412

10. tryptophan synthase (indole), EC 4.2.1.122, 4.2.1.20
   Indole + L-serine → Water + L-tryptophan  (cytoplasm)
   Genes: 264731.4.peg.1406 or 264731.4.peg.1412

11. anthranilate synthase 2, EC 4.1.3.27
   chorismate + Ammonium → anthranilate + Water + proton + Pyruvate  (cytoplasm)
   Genes: 264731.4.peg.1407 or 264731.4.peg.1408
   MetaNetX MNXR81688

Genes: 264731.4.1409_5.peg, 264731.4.1407_1.peg, 264731.4.1408_2.peg, 264731.4.peg.1407, 264731.4.peg.1408, 264731.4.1410_9.peg, 264731.4.1411_6.peg, 264731.4.1301_12.peg, 264731.4.1406_11.peg, 264731.4.1412_10.peg, 264731.4.peg.1406, 264731.4.peg.1412, 264731.4.peg.373, 264731.4.peg.2829